Biotin biosynthesis in Neisseria shayeganii 871

Class: Cofactor biosynthesis. Proteins placed by automatic annotation (unreviewed entries).

Sub-pathway: 7,8-diaminononanoate from 8-amino-7-oxononanoate (SAM route)
Step 1 of 1: adenosylmethionine--8-amino-7-oxononanoate transaminase (EC 2.6.1.62). Genes: bioA2 (HMPREF9371_2227, G4CKT7)
  (8S)-8-amino-7-oxononanoate + S-adenosyl-L-methionine = S-adenosyl-4-methylsulfanyl-2-oxobutanoate + (7R,8S)-7,8-diammoniononanoate [RHEA:16861]

Sub-pathway: biotin from 7,8-diaminononanoate
Step 1 of 2: dethiobiotin synthase (EC 6.3.3.3). Genes: bioD (HMPREF9371_2224, G4CKT4)
  (7R,8S)-7,8-diammoniononanoate + CO2 + ATP = (4R,5S)-dethiobiotin + ADP + phosphate + 3 H(+) [RHEA:15805]
  (7R,8S)-8-amino-7-(carboxyamino)nonanoate + ATP = (4R,5S)-dethiobiotin + ADP + phosphate + H(+) [RHEA:63684]
Step 2 of 2: biotin synthase (EC 2.8.1.6). Genes: bioB (HMPREF9371_2271, G4CKY0)
  (4R,5S)-dethiobiotin + (sulfur carrier)-SH + 2 reduced [2Fe-2S]-[ferredoxin] + 2 S-adenosyl-L-methionine = (sulfur carrier)-H + biotin + 2 5'-deoxyadenosine + 2 L-methionine + 2 oxidized [2Fe-2S]-[ferredoxin] [RHEA:22060]
